Cobalamin transport and metabolism - Saccharopolyspora erythraea
KEGG pathway sen04980
Organism: Saccharopolyspora erythraea (Prokaryotes > Bacteria > Actinomycetota > Saccharopolyspora)
Genes are placed on KEGG's reference pathway by orthology. The organism may not use every step.
Class: Organismal Systems > Digestive system

## Interactions and regulation (reference wiring, genes placed by orthology)
* SACE_6271 [MMAB] activates Cob(II)alamin by binding.
* Cobamide coenzyme activates mutB/mutA.
* Cobamide coenzyme binds SACE_5640 [MMAA].
* SACE_5640 [MMAA] binds mutB/mutA.

## Genes
* SACE_6271: putative adenosylcobalamin-dependent diol dehydratase gamma subunit [K00798; EC 2.5.1.17]
* SACE_5640: probable specific chaperone [K07588; EC 3.6.5.-]
* mutB (SACE_5639): methylmalonyl-CoA mutase (MCM) [K01847; EC 5.4.99.2]
* mutA (SACE_5638): methylmalonyl-CoA mutase, beta subunit [K01847; EC 5.4.99.2]
* metH (SACE_3898): putative 5-methyltetrahydrofolate:homocysteine S-methyltransferase [K00548; EC 2.1.1.13]
